Phosphatidylserine biosynthesis in Tetranychus urticae

Class: Phospholipid metabolism. Proteins placed by automatic annotation (unreviewed entries).

Member: L-serine-phosphatidylethanolamine phosphatidyltransferase (EC 2.7.8.29). Genes: 107363052 (T1KDT8)
  a 1,2-diacyl-sn-glycero-3-phosphoethanolamine + L-serine = a 1,2-diacyl-sn-glycero-3-phospho-L-serine + ethanolamine [RHEA:27606]
